Organism: Mimulus guttatus
Source: PlantRegMap (part 2 of 3)
Method: promoter scan with the factor's binding motif, no further support

Genes with the motif in their promoter, continued:
Migut.N01811, Migut.I00104, Migut.N00390, Migut.H02431, Migut.F02107, Migut.G00530, Migut.D02152, Migut.B01921, Migut.I00834, Migut.J00368, Migut.E01716, Migut.C00465, Migut.B00895, Migut.B00400, Migut.L01367, Migut.D00678, Migut.E00725, Migut.F00649, Migut.F01752, Migut.M00694, Migut.G00012, Migut.N02545, Migut.J01610, Migut.N02480, Migut.K00333,
Migut.N02358, Migut.D01227, Migut.L01876, Migut.L01904, Migut.D00888, Migut.A00968, Migut.L01457, Migut.C00511, Migut.H00027, Migut.L00437, Migut.D01478, Migut.G01301, Migut.N00350, Migut.M01074, Migut.H01485, Migut.N02662, Migut.F01223, Migut.M01441, Migut.D01765, Migut.J01272, Migut.E00850, Migut.N00016, Migut.B01497, Migut.F00374, Migut.J00646,
Migut.E00317, Migut.G01187, Migut.G00501, Migut.L01705, Migut.H00420, Migut.H01648, Migut.J01395, Migut.H00742, Migut.B00800, Migut.A01154, Migut.M00061, Migut.H00838, Migut.O00619, Migut.C00691, Migut.H02423, Migut.O00154, Migut.N00595, Migut.I00123, Migut.K00286, Migut.H00346, Migut.D00055, Migut.M01479, Migut.G00905, Migut.N01209, Migut.A00777,
Migut.N02258, Migut.L00112, Migut.H00534, Migut.M00558, Migut.M02021, Migut.K00086, Migut.L01083, Migut.B01496, Migut.D00937, Migut.M02023, Migut.L02050, Migut.H01832, Migut.N00122, Migut.H01573, Migut.I01130, Migut.M01694, Migut.C00676, Migut.A00843, Migut.H01500, Migut.J00489, Migut.A00457, Migut.H01138, Migut.M00165, Migut.K00278, Migut.D01180,
Migut.G00940, Migut.D01265, Migut.I01192, Migut.M00338, Migut.F00499, Migut.N02155, Migut.N02626, Migut.G00405, Migut.B01756, Migut.E01478, Migut.B01426, Migut.G00685, Migut.B01234, Migut.N03087, Migut.A00981, Migut.M00369, Migut.A00897, Migut.J01656, Migut.N00564, Migut.N02439, Migut.C00616, Migut.L00723, Migut.J01475, Migut.J01346, Migut.J01092,
Migut.D00629, Migut.D00804, Migut.B00635, Migut.F01050, Migut.K00955, Migut.F00844, Migut.D00815, Migut.A01120, Migut.M01171, Migut.B01188, Migut.N02423, Migut.A00022, Migut.B01299, Migut.O00640, Migut.I00622, Migut.B00353, Migut.I00276, Migut.H02535, Migut.M00628, Migut.I00143, Migut.H00920, Migut.F00302, Migut.H00192, Migut.L00846, Migut.M00493,
Migut.B01066, Migut.N02469, Migut.G01015, Migut.M01425, Migut.K01299, Migut.L00530, Migut.F01145, Migut.J01714, Migut.C00543, Migut.J00652, Migut.M01879, Migut.E01109, Migut.K00613, Migut.K01448, Migut.H01255, Migut.K00754, Migut.O00659, Migut.H01477, Migut.E00642, Migut.F00568, Migut.L00635, Migut.M01782, Migut.M00852, Migut.N02572, Migut.I01018,
Migut.C00492, Migut.N00929, Migut.O00805, Migut.M00687, Migut.H01410, Migut.E01645, Migut.H01576, Migut.K00036, Migut.K00075, Migut.J00441, Migut.C00489, Migut.H01441, Migut.N00037, Migut.H00973, Migut.L01531, Migut.B01270, Migut.B01215, Migut.M01216, Migut.O00234, Migut.J01703, Migut.A00592, Migut.H00043, Migut.H00941, Migut.H01581, Migut.F01583,
Migut.I00004, Migut.N00652, Migut.J01739, Migut.N00397, Migut.D00131, Migut.N03125, Migut.M00325, Migut.M00629, Migut.H00735, Migut.N01336, Migut.A00348, Migut.E00918, Migut.H01171, Migut.K01460, Migut.N01066, Migut.L00308, Migut.L01749, Migut.K01416, Migut.F01865, Migut.H02313, Migut.L01688, Migut.G00422, Migut.J01823, Migut.D00433, Migut.M00364,
Migut.M01388, Migut.N03034, Migut.H02026, Migut.C00319, Migut.B00908, Migut.M00648, Migut.O00289, Migut.F00470, Migut.G00059, Migut.N00757, Migut.E01295, Migut.B01091, Migut.N01852, Migut.M00163, Migut.H02261, Migut.H01950, Migut.N02345, Migut.C00526, Migut.H00988, Migut.L01100, Migut.F01715, Migut.H00090, Migut.F01981, Migut.E00698, Migut.N01170,
Migut.N02894, Migut.K00732, Migut.A00028, Migut.M00303, Migut.D02083, Migut.N00161, Migut.O00732, Migut.A00656, Migut.J00334, Migut.B00942, Migut.F00723, Migut.B00391, Migut.K00564, Migut.A00689, Migut.F01753, Migut.B01114, Migut.M00945, Migut.H00195, Migut.I00921, Migut.M00430, Migut.B01842, Migut.K00376, Migut.B01671, Migut.C00690, Migut.N01521,
Migut.H00384, Migut.H01116, Migut.H00251, Migut.F01488, Migut.M01633, Migut.G01181, Migut.N01726, Migut.I01170, Migut.E00222, Migut.K00773, Migut.A00732, Migut.M00986, Migut.D01706, Migut.N02088, Migut.A00580, Migut.K01410, Migut.G00276, Migut.H00782, Migut.E00333, Migut.N00679, Migut.H01011, Migut.D00690, Migut.I00069, Migut.F01413, Migut.N00813,
Migut.E00017, Migut.J01040, Migut.D01119, Migut.I00007, Migut.D02151, Migut.H00496, Migut.M00672, Migut.D00856, Migut.J00417, Migut.L01986, Migut.K00968, Migut.L01984, Migut.N00738, Migut.L01538, Migut.D01057, Migut.N01894, Migut.M00249, Migut.K00047, Migut.A00424, Migut.J01408, Migut.A00216, Migut.O00738, Migut.C01412, Migut.G00344, Migut.F00830,
Migut.E01050, Migut.E01113, Migut.B00960, Migut.G00554, Migut.H00565, Migut.A01014, Migut.A00591, Migut.N00292, Migut.O00033, Migut.L00992, Migut.N02435, Migut.A00812, Migut.N02344, Migut.N00900, Migut.I01172, Migut.K00112, Migut.F01667, Migut.H01206, Migut.N02200, Migut.D01095, Migut.M00048, Migut.G00215, Migut.I00472, Migut.B00658, Migut.D01018,
Migut.K00133, Migut.B00585, Migut.F02070, Migut.G00844, Migut.L01388, Migut.M00521, Migut.E01434, Migut.C00907, Migut.D00497, Migut.D01629, Migut.G00001, Migut.E01806, Migut.F01475, Migut.D00751, Migut.J01046, Migut.K00328, Migut.E00446, Migut.N00167, Migut.F01352, Migut.A00301, Migut.A00310, Migut.D01973, Migut.M01615, Migut.H01990, Migut.H01331,
Migut.B01060, Migut.L01444, Migut.D00372, Migut.B00997, Migut.N01509, Migut.M00194, Migut.K01063, Migut.M00784, Migut.K00655, Migut.M00941, Migut.B00823, Migut.H01965, Migut.J01433, Migut.N00623, Migut.J00436, Migut.N03015, Migut.G00815, Migut.K00628, Migut.H00471, Migut.D00741, Migut.G00853, Migut.M01063, Migut.N02065, Migut.E01453, Migut.D00622,
Migut.H01282, Migut.B00566, Migut.G01043, Migut.O00597, Migut.I00144, Migut.C00458, Migut.N00909, Migut.E01178, Migut.N02696, Migut.G00951, Migut.M00850, Migut.I00671, Migut.C00680, Migut.H01528, Migut.F02000, Migut.B01061, Migut.B00033, Migut.I00964, Migut.L01591, Migut.D02005, Migut.J01741, Migut.F02026, Migut.B00415, Migut.M00344, Migut.J01534,
Migut.N01399, Migut.A00293, Migut.B00362, Migut.N03117, Migut.A01054, Migut.M00551, Migut.C00753, Migut.B00769, Migut.A01059, Migut.E00785, Migut.H01603, Migut.N00448, Migut.K01267, Migut.D02480, Migut.I00179, Migut.L00182, Migut.E01401, Migut.M00608, Migut.D02049, Migut.A00431, Migut.O00317, Migut.B00486, Migut.H01954, Migut.L01774, Migut.E00237,
Migut.H01526, Migut.H00652, Migut.F01779, Migut.M01642, Migut.E01532, Migut.H00630, Migut.N03298, Migut.L01650, Migut.M00375, Migut.E00479, Migut.H00983, Migut.O00340, Migut.E00753, Migut.K00095, Migut.K00144, Migut.K01398, Migut.L00704, Migut.D02084, Migut.G00491, Migut.L00327, Migut.K00819, Migut.J00450, Migut.F00778, Migut.D00223, Migut.L01156,
Migut.N00665, Migut.M01553, Migut.A00027, Migut.B00118, Migut.K00943, Migut.N01231, Migut.N01770, Migut.B00350, Migut.H00474, Migut.K01278, Migut.A00983, Migut.G01204, Migut.M02027, Migut.E01480, Migut.O00816, Migut.K01342, Migut.E01430, Migut.C00799, Migut.C01358, Migut.N00389, Migut.A00752, Migut.K01138, Migut.J01387, Migut.K00567, Migut.H01942,
Migut.N00869, Migut.D02529, Migut.D01938, Migut.B01700, Migut.H00191, Migut.D01481, Migut.E01316, Migut.B01851, Migut.E00337, Migut.J01608, Migut.F01191, Migut.G01152, Migut.I00511, Migut.K00374, Migut.E00344, Migut.D01297, Migut.M01227, Migut.J00343, Migut.H01559, Migut.O00480, Migut.O00497, Migut.E01133, Migut.E00822, Migut.F00476, Migut.L01118,
Migut.G00365, Migut.J00926, Migut.J01078, Migut.D01787, Migut.L00205, Migut.B01729, Migut.L01631, Migut.H01938, Migut.L01438, Migut.E01140, Migut.H02500, Migut.F01849, Migut.E00160, Migut.F00857, Migut.L01714, Migut.G00726, Migut.H02369, Migut.D00803, Migut.I00232, Migut.N01288, Migut.O00284, Migut.J01165, Migut.D00916, Migut.J00011, Migut.B00230,
Migut.N02352, Migut.N01420, Migut.F01539, Migut.D00046, Migut.O00348, Migut.G00811, Migut.N01757, Migut.J00922, Migut.J00645, Migut.D00796, Migut.O00733, Migut.D02126, Migut.N02386, Migut.C01014, Migut.E00969, Migut.O00841, Migut.N00209, Migut.K01173, Migut.E00136, Migut.K01165, Migut.M01122, Migut.H01623, Migut.N00148, Migut.E01423, Migut.N00381,
Migut.E01128, Migut.J01409, Migut.B01130, Migut.G00482, Migut.N02598, Migut.F01959, Migut.H00777, Migut.N00920, Migut.J01306, Migut.G00840, Migut.N02017, Migut.C00749, Migut.I01074, Migut.E01524, Migut.J00275, Migut.D01076, Migut.I00505, Migut.E00521, Migut.F01004, Migut.L01029, Migut.I01005, Migut.N01351, Migut.M00041, Migut.H02092, Migut.E00574,
Migut.M00883, Migut.H02177, Migut.J01888, Migut.H01017, Migut.C00434, Migut.K01414, Migut.L01740, Migut.L01927, Migut.C01159, Migut.F01772, Migut.D00141, Migut.A00300, Migut.L01245, Migut.K00284, Migut.J00068, Migut.F00169, Migut.L00454, Migut.N03364, Migut.C00223, Migut.F01856, Migut.N02248, Migut.B00333, Migut.D02028, Migut.H02262, Migut.H02552,
Migut.M00769, Migut.J00491, Migut.B01669, Migut.M01872, Migut.K00224, Migut.H01880, Migut.N00861, Migut.C00615, Migut.J01089, Migut.M00817, Migut.C00829, Migut.J00210, Migut.I00638, Migut.N00076, Migut.M01722, Migut.K00156, Migut.N02869, Migut.J01357, Migut.N00731, Migut.O00729, Migut.G00006, Migut.A00800, Migut.N01522, Migut.F00050, Migut.F01688,
Migut.B00015, Migut.B00986, Migut.M01894, Migut.A00554, Migut.D00623, Migut.H02200, Migut.M01814, Migut.F02011, Migut.O00264, Migut.N01085, Migut.B01314, Migut.E01239, Migut.E00188, Migut.F00428, Migut.L01998, Migut.H00141, Migut.F02121, Migut.D00890, Migut.B00079, Migut.A00145, Migut.M02035, Migut.G00695, Migut.N00798, Migut.J01636, Migut.A00639,
Migut.G00797, Migut.F01824, Migut.D00096, Migut.D02397, Migut.D02511, Migut.L00036, Migut.F00802, Migut.I00744, Migut.H02277, Migut.C01237, Migut.E00679, Migut.N01180, Migut.M01587, Migut.B01415, Migut.I01182, Migut.C00181, Migut.J00747, Migut.N01871, Migut.O00506, Migut.I00086, Migut.A00998, Migut.F00657, Migut.O00612, Migut.H01015, Migut.B01059,
Migut.F00483, Migut.M01354, Migut.M01375, Migut.J00745, Migut.F02084, Migut.N00682, Migut.K01179, Migut.K00668, Migut.F01815, Migut.M01240, Migut.G00049, Migut.D02053, Migut.I00073, Migut.N02463, Migut.N03299, Migut.I00163, Migut.G01142, Migut.D01957, Migut.O00377, Migut.K00297, Migut.C01129, Migut.I01103, Migut.M01393, Migut.M00128, Migut.I01101,
Migut.D00056, Migut.F01619, Migut.H01161, Migut.H02302, Migut.L00898, Migut.C00947, Migut.H00229, Migut.O00585, Migut.D00516, Migut.F01863, Migut.M00491, Migut.N02371, Migut.M01259, Migut.K00546, Migut.D00694, Migut.N00371, Migut.O00421, Migut.O00965, Migut.B00266, Migut.B01142, Migut.G00216, Migut.M00444, Migut.B01702, Migut.E00287, Migut.J01509,
Migut.K00641, Migut.N02958, Migut.I00917, Migut.C00367, Migut.N00762, Migut.H00444, Migut.M01266, Migut.I00487, Migut.M01693, Migut.E01504, Migut.A00461, Migut.D00383, Migut.H00486, Migut.C01346, Migut.N03341, Migut.E01150, Migut.B00995, Migut.F01458, Migut.L00574, Migut.B00741, Migut.H01173, Migut.J01723, Migut.B01328, Migut.H02078, Migut.L00467,
Migut.I00028, Migut.L00670, Migut.D00773, Migut.N01846, Migut.J01071, Migut.D00431, Migut.F02074, Migut.N02119, Migut.F00533, Migut.O00260, Migut.N01784, Migut.J01175, Migut.H00443, Migut.O00685, Migut.N03242, Migut.K00833, Migut.F00284, Migut.J01767, Migut.N02906, Migut.F00950, Migut.I00122, Migut.L01130, Migut.K00938, Migut.J00325, Migut.H02386,
Migut.H00881, Migut.A00313, Migut.A00317, Migut.D00951, Migut.N01313, Migut.L00262, Migut.B01395, Migut.C00382, Migut.K00620, Migut.K00517, Migut.M01938, Migut.N00149, Migut.M01899, Migut.M01979, Migut.F00563, Migut.M00167, Migut.G00666, Migut.B01558, Migut.M01683, Migut.G00849, Migut.D02432, Migut.I00200, Migut.D02323, Migut.M01817, Migut.D01638,
Migut.E01062, Migut.N01091, Migut.K00433, Migut.F01814, Migut.H01877, Migut.N03371, Migut.F01542, Migut.J00165, Migut.B00780, Migut.L00764, Migut.K01037, Migut.N01727, Migut.O00333, Migut.E00932, Migut.C01392, Migut.G01198, Migut.D01149, Migut.A00071, Migut.E01708, Migut.A00153, Migut.M00007, Migut.I00704, Migut.G00315, Migut.C00599, Migut.F00949,
Migut.L01439, Migut.N02190, Migut.H00163, Migut.B00754, Migut.L01875, Migut.D01069, Migut.H02174, Migut.K01289, Migut.B00931, Migut.N03016, Migut.N02278, Migut.D02591, Migut.C00163, Migut.J01243, Migut.I00176, Migut.F01446, Migut.K01259, Migut.D01714, Migut.H01679, Migut.B00319, Migut.I00752, Migut.E01280, Migut.O00969, Migut.H00820, Migut.H00006,
Migut.A00907, Migut.E01347, Migut.E01568, Migut.D02534, Migut.D01689, Migut.H00081, Migut.H01299, Migut.H01773, Migut.G00897, Migut.H00067, Migut.B01147, Migut.B01844, Migut.N01311, Migut.H01691, Migut.A00146, Migut.J01048, Migut.G00292, Migut.N02290, Migut.I01079, Migut.H01208, Migut.L01501, Migut.L01840, Migut.J01345, Migut.D02218, Migut.B00756,
Migut.D01857, Migut.F00647, Migut.H01828, Migut.H00675, Migut.J00565, Migut.I00050, Migut.L01881, Migut.J00836, Migut.F00865, Migut.G00528, Migut.H00277, Migut.H01747, Migut.J00709, Migut.K01301, Migut.A00542, Migut.O00600, Migut.K00733, Migut.N01937, Migut.K00803, Migut.F02086, Migut.L01976, Migut.B00041, Migut.E00288, Migut.F00212, Migut.D00132,
Migut.D00504, Migut.K00931, Migut.N01523, Migut.J01842, Migut.G01134, Migut.O00668, Migut.H01787, Migut.G00789, Migut.G01248, Migut.A00234, Migut.B01481, Migut.F01919, Migut.K01051, Migut.D02595, Migut.I00710, Migut.O00722, Migut.D01757, Migut.F00886, Migut.N00453, Migut.F01973, Migut.M00181, Migut.C01182, Migut.H01162, Migut.N01782, Migut.H01375,
Migut.D01620, Migut.J00587, Migut.H00097, Migut.L00620, Migut.E01359, Migut.J01622, Migut.K01182, Migut.L01598, Migut.E01493, Migut.E00615, Migut.K01220, Migut.H00499, Migut.O00495, Migut.H01249, Migut.E00949, Migut.K00094, Migut.F01212, Migut.M00997, Migut.E01585, Migut.B00959, Migut.N02459, Migut.N01065, Migut.L00915, Migut.L01854, Migut.N03375,
Migut.B01407, Migut.L00926, Migut.N00970, Migut.N00046, Migut.N00251, Migut.N02645, Migut.O00189, Migut.N00689, Migut.M00172, Migut.N00725, Migut.N00782, Migut.F00999, Migut.M01934, Migut.E00851, Migut.G00568, Migut.E01382, Migut.M00229, Migut.C01022, Migut.J00757, Migut.G01174, Migut.N01820, Migut.H01085, Migut.N01701, Migut.N02368, Migut.B01180,
Migut.K01061, Migut.D01676, Migut.J01650, Migut.O00095, Migut.D00123, Migut.M01636, Migut.C00232, Migut.B01286, Migut.C00571, Migut.J00936, Migut.N03288, Migut.D00399, Migut.G01239, Migut.E01689, Migut.F00850, Migut.E01380, Migut.N02509, Migut.F00402, Migut.F00034, Migut.A00204, Migut.E01231, Migut.F00362, Migut.N01446, Migut.N02584, Migut.I00665,
Migut.F01811, Migut.G00846, Migut.F01100, Migut.K01284, Migut.M01771, Migut.G00309, Migut.M00691, Migut.A00455, Migut.E00027, Migut.D02219, Migut.F00005, Migut.E01136, Migut.L00047, Migut.M01706, Migut.L01614, Migut.D00667, Migut.J01672, Migut.D00124, Migut.E01727, Migut.D01728, Migut.M00363, Migut.D02553, Migut.D00655, Migut.F01944, Migut.G00785,
Migut.A00048, Migut.G01061, Migut.H01979, Migut.L02027, Migut.N03329, Migut.H00028, Migut.M00070, Migut.M01475, Migut.M01087, Migut.K00329, Migut.L00729, Migut.E01334, Migut.E00147, Migut.J00541, Migut.K00760, Migut.H01472, Migut.F01561, Migut.E00115, Migut.K00232, Migut.I01214, Migut.I01028, Migut.M01096, Migut.N02216, Migut.K00804, Migut.K00809,
Migut.B01189, Migut.K01384, Migut.J00246, Migut.O00119, Migut.D00404, Migut.E00920, Migut.K00989, Migut.L00090, Migut.D02029, Migut.E00715, Migut.L01579, Migut.A00387, Migut.A00875, Migut.N00355, Migut.G00322, Migut.E01653, Migut.H01509, Migut.L00176, Migut.G00735, Migut.H01185, Migut.N00223, Migut.B00551, Migut.F00795, Migut.N00615, Migut.K01321,
Migut.A00786, Migut.F00263, Migut.B01475, Migut.L00359, Migut.O00961, Migut.L01737, Migut.C01246, Migut.E00108, Migut.F00083, Migut.H00074, Migut.D00374, Migut.D02129, Migut.C01186, Migut.N01608, Migut.J00588, Migut.L00356, Migut.B01151, Migut.L01508, Migut.C00606, Migut.J01223, Migut.C00390, Migut.O00360, Migut.K00349, Migut.C01117, Migut.D02278,
Migut.I01138, Migut.H01279, Migut.N00983, Migut.N01368, Migut.E00744, Migut.D01993, Migut.N00551, Migut.H01963, Migut.C00611, Migut.F00951, Migut.L00241, Migut.L00121, Migut.M00892, Migut.C00366, Migut.O00422, Migut.J01497, Migut.G00788, Migut.K00300, Migut.N02116, Migut.K01047, Migut.M00770, Migut.H01649, Migut.A00648, Migut.N01901, Migut.M00762,
Migut.D00834, Migut.H02366, Migut.N00094, Migut.M01095, Migut.K01148, Migut.K00950, Migut.H00670, Migut.M01245, Migut.E00191, Migut.N01002, Migut.K00313, Migut.N00342, Migut.N01047, Migut.K01082, Migut.N00483, Migut.C00950, Migut.G01294, Migut.M00719, Migut.D00286, Migut.F02018, Migut.D01673, Migut.B00382, Migut.B01638, Migut.B00116, Migut.A00857,
Migut.F01409, Migut.K00124, Migut.B01803, Migut.B00115, Migut.N00500, Migut.E01739, Migut.J01090, Migut.D01783, Migut.B00927, Migut.I00559, Migut.K00531, Migut.I00725, Migut.K00166, Migut.M01326, Migut.L00897, Migut.B01078, Migut.N02806, Migut.D00033, Migut.J00818, Migut.H00661, Migut.K01499, Migut.G00878, Migut.N00948, Migut.I00427, Migut.L01412,
Migut.O00394, Migut.I00846, Migut.H02354, Migut.A00341, Migut.L00983, Migut.I00872, Migut.M01860, Migut.G00802, Migut.E00611, Migut.N00544, Migut.L01018, Migut.N00441, Migut.B00629, Migut.M02030, Migut.D02588, Migut.N00066, Migut.N02312, Migut.M00630, Migut.L02048, Migut.M00783, Migut.H00817, Migut.M01967, Migut.M00442, Migut.L00528, Migut.F01916,
Migut.L00641, Migut.N00425, Migut.A00683, Migut.D01997, Migut.H00738, Migut.M01534, Migut.I00090, Migut.K00557, Migut.G00088, Migut.D02009, Migut.N00824, Migut.M00247, Migut.E01497, Migut.D00312, Migut.H01728, Migut.D01755, Migut.M00438, Migut.D01970, Migut.D00079, Migut.M01648, Migut.M01574, Migut.G00406, Migut.H00178, Migut.J00840, Migut.A00265,
Migut.C00358, Migut.L00838, Migut.F01313, Migut.N01187, Migut.L00436, Migut.H02392, Migut.F01406, Migut.N00641, Migut.F00586, Migut.F00124, Migut.E01710, Migut.G00072, Migut.B00770, Migut.N03361, Migut.B01517, Migut.N00838, Migut.G00026, Migut.N02518, Migut.I01206, Migut.N00886, Migut.N02288, Migut.M01275, Migut.N00832, Migut.N01436, Migut.C00368,
Migut.D00695, Migut.D02433, Migut.M01127, Migut.M00617, Migut.N02318, Migut.L02040, Migut.B01576, Migut.I00446, Migut.G00738, Migut.I00573, Migut.H02440, Migut.A01164, Migut.H01531, Migut.H00403, Migut.A00364, Migut.E01505, Migut.F00630, Migut.C01281, Migut.D00698, Migut.N00999, Migut.O00742, Migut.H02340, Migut.J00847, Migut.K00902, Migut.H02365,
Migut.N01865, Migut.B00723, Migut.B00622, Migut.B00228, Migut.D00607, Migut.N01804, Migut.H01735, Migut.H00376, Migut.K00335, Migut.G00500, Migut.A00532, Migut.M01339, Migut.K00097, Migut.I00616, Migut.A00416, Migut.H00200, Migut.I00393, Migut.M01467, Migut.D02079, Migut.G01128, Migut.L00458, Migut.O00093, Migut.N00261, Migut.E00774, Migut.N00134,
Migut.B00789, Migut.L02015, Migut.N01913, Migut.E01783, Migut.N02270, Migut.B00312, Migut.L00905, Migut.B00644, Migut.D00125, Migut.N01353, Migut.C01020, Migut.N00764, Migut.F01511, Migut.L01231, Migut.B00545, Migut.J01660, Migut.F02120, Migut.D01590, Migut.N02317, Migut.N00025, Migut.G00427, Migut.E00456, Migut.F00818, Migut.O00744, Migut.K01181,
Migut.A01071, Migut.N02977, Migut.D01873, Migut.D00243, Migut.E00858, Migut.B01775, Migut.L01111, Migut.F01724, Migut.D01129, Migut.O00565, Migut.K01504, Migut.F00133, Migut.B01843, Migut.N02379, Migut.A01180, Migut.F00875, Migut.A01064, Migut.C00945, Migut.H00626, Migut.G00504, Migut.A01131, Migut.H00284, Migut.N00138, Migut.F01002, Migut.M01260,
Migut.N00905, Migut.N02549, Migut.D00914, Migut.E00146, Migut.B01140, Migut.A01192, Migut.M00175, Migut.L00954, Migut.H02445, Migut.E00289, Migut.K00092, Migut.O00101, Migut.H02263, Migut.G01179, Migut.D00214, Migut.F00701, Migut.N00671, Migut.H00239, Migut.K00065, Migut.N02657, Migut.K00049, Migut.H00089, Migut.G00051, Migut.O00906, Migut.K00100,
Migut.J01227, Migut.E00714, Migut.J00934, Migut.E01232, Migut.O00837, Migut.N01537, Migut.E00917, Migut.K00603, Migut.K01387, Migut.J00774, Migut.J01849, Migut.D01055, Migut.G01345, Migut.I00269, Migut.D00537, Migut.C00374, Migut.E00167, Migut.L01732, Migut.J00319, Migut.F00974, Migut.K00562, Migut.L00763, Migut.G01284, Migut.M00204, Migut.C01285,
Migut.D02531, Migut.C00726, Migut.H01665, Migut.N00245, Migut.G00503, Migut.M00908, Migut.N01961, Migut.O00893, Migut.I00051, Migut.J00495, Migut.D02452, Migut.N00003, Migut.G00361, Migut.N01416, Migut.M01219, Migut.F00194, Migut.L01110, Migut.O00386, Migut.D02470, Migut.L00256, Migut.N01105, Migut.L01909, Migut.M00746, Migut.H00318, Migut.N03040,
Migut.L00693, Migut.C01380, Migut.O00785, Migut.N01049, Migut.F02136, Migut.L00002, Migut.C00487, Migut.D00797, Migut.I01204, Migut.A01066, Migut.J00326, Migut.C00041, Migut.N03247, Migut.F01051, Migut.M01421, Migut.N01397, Migut.L00594, Migut.F01526, Migut.N00644, Migut.H01380, Migut.J00351, Migut.A01034, Migut.N01358, Migut.I01189, Migut.F00026,
Migut.C00768, Migut.H00868, Migut.N03356, Migut.E00843, Migut.A00531, Migut.N00457, Migut.F02009, Migut.N02339, Migut.K01101, Migut.N00962, Migut.G00753, Migut.B01191, Migut.C01210, Migut.J00630, Migut.D01126, Migut.N02818, Migut.L01227, Migut.A00345, Migut.A00750, Migut.N02289, Migut.C00359, Migut.M00734, Migut.L00609, Migut.G00434, Migut.K00868,
Migut.L00718, Migut.N01028, Migut.G00583, Migut.J01770, Migut.G00683, Migut.O00135, Migut.E00323, Migut.K00496, Migut.N01282, Migut.J01857, Migut.I00066, Migut.M01338, Migut.M00534, Migut.B00198, Migut.F00504, Migut.E01233, Migut.G00068, Migut.A00917, Migut.L00757, Migut.H01454, Migut.J01356, Migut.G01317, Migut.N00580, Migut.N02706, Migut.N00382,
Migut.N02848, Migut.H01466, Migut.N00147, Migut.J01454, Migut.D00571, Migut.F01036, Migut.B01578, Migut.K00863, Migut.D00021, Migut.J00445, Migut.M01876, Migut.M01052, Migut.B00190, Migut.N01464, Migut.A00966, Migut.I00288, Migut.H00762, Migut.G01223, Migut.C00666, Migut.K00632, Migut.H01941, Migut.N01964, Migut.K00866, Migut.G00207, Migut.F02032,
Migut.N00887, Migut.M02029, Migut.M01813, Migut.F01980, Migut.N00649, Migut.A00081, Migut.J01434, Migut.N02495, Migut.H00643, Migut.C01112, Migut.L01693, Migut.A00602, Migut.G00613, Migut.N01912, Migut.G00615, Migut.D00159, Migut.L00660, Migut.E01274, Migut.D00997, Migut.H02434, Migut.B01904, Migut.H01298, Migut.D01686, Migut.A00758, Migut.G01073,
Migut.K00400, Migut.K01335, Migut.F02103, Migut.B00961, Migut.B00197, Migut.L00562, Migut.L00019, Migut.K00605, Migut.M00836, Migut.E00142, Migut.L01133, Migut.M01244, Migut.G01144, Migut.E00813, Migut.E01222, Migut.D02448, Migut.H01512, Migut.M00590, Migut.G01109, Migut.L01556, Migut.B01225, Migut.J00121, Migut.B01405, Migut.E01582, Migut.I00311,
Migut.D01186, Migut.F00947, Migut.B01631, Migut.C00700, Migut.M00544, Migut.J01220, Migut.O00693, Migut.J00115, Migut.K01032, Migut.D01946, Migut.I00512, Migut.F01555, Migut.M01030, Migut.H00776, Migut.N03089, Migut.G01257, Migut.C00147, Migut.H01182, Migut.I00833, Migut.F01242, Migut.F01185, Migut.E00361, Migut.H02407, Migut.K00099, Migut.M01742,
Migut.N01213, Migut.D02282, Migut.C00133, Migut.I01088, Migut.J00157, Migut.D01110, Migut.G00626, Migut.G00095, Migut.J01799, Migut.A00642, Migut.H00581, Migut.E00928, Migut.D00015, Migut.J01058, Migut.J01406, Migut.J00135, Migut.L00570, Migut.B01706, Migut.D02062, Migut.N03165, Migut.N01719, Migut.A01020, Migut.D02556, Migut.K01078, Migut.B01919,
Migut.E00065, Migut.L00020, Migut.D01196, Migut.B00012, Migut.L00157, Migut.I00204, Migut.J00224, Migut.B00726, Migut.O00311, Migut.M01895, Migut.E00326, Migut.F01416, Migut.N00629, Migut.N00574, Migut.H02062, Migut.J01496, Migut.N01128, Migut.E01529, Migut.N02213, Migut.F00826, Migut.B00844, Migut.H02192, Migut.N02864, Migut.N01668, Migut.B01670,
Migut.O00362, Migut.M00094, Migut.F00208, Migut.J00342, Migut.D01485, Migut.N01429, Migut.H01443, Migut.N01633, Migut.H01508, Migut.F00884, Migut.N03355, Migut.E00168, Migut.A00134, Migut.B01787, Migut.N01545, Migut.D02330, Migut.B01653, Migut.F00638, Migut.M01567, Migut.N00361, Migut.H00686, Migut.H00315, Migut.E00436, Migut.B01201, Migut.G01154,
Migut.C00014, Migut.J00885, Migut.J00477, Migut.B01640, Migut.N01210, Migut.H00423, Migut.H01520, Migut.B00174, Migut.D01020, Migut.H02499, Migut.C00151, Migut.B00233, Migut.I01086, Migut.D02338, Migut.H00931, Migut.N01714, Migut.F00687, Migut.N01023, Migut.B01817, Migut.D01558, Migut.L00614, Migut.H00531, Migut.C00524, Migut.C01167, Migut.H00761,
Migut.M00105, Migut.K00137, Migut.O00736, Migut.M01556, Migut.D00488, Migut.J01260, Migut.L01183, Migut.B00473, Migut.B00533, Migut.A00861, Migut.J00098, Migut.G01059, Migut.J01500, Migut.D02396, Migut.N02602, Migut.H00570, Migut.C01293, Migut.A00740, Migut.H02161, Migut.M01920, Migut.F00792, Migut.M01741, Migut.I01100, Migut.B01900, Migut.F01046,
Migut.M00145, Migut.J01816, Migut.F00270, Migut.N00793, Migut.M00766, Migut.N01052, Migut.B00434, Migut.K01490, Migut.D01152, Migut.J01895, Migut.D01845, Migut.M00752, Migut.N02665, Migut.D02266, Migut.J00711, Migut.F00991, Migut.H01493, Migut.D01836, Migut.L00165, Migut.J00369, Migut.B00437, Migut.K00035, Migut.J00773, Migut.B00721, Migut.E01450,
Migut.C00387, Migut.J01252, Migut.C01200, Migut.N01565, Migut.O00511, Migut.G00574, Migut.M01954, Migut.H02546, Migut.I00201, Migut.N03348, Migut.L01097, Migut.B00314, Migut.G00784, Migut.N02257, Migut.L01959, Migut.B01816, Migut.N00998, Migut.F00336, Migut.D01725, Migut.B01361, Migut.M01310, Migut.K01326, Migut.K00125, Migut.J01214, Migut.N02187,
Migut.D00744, Migut.L01869, Migut.N00005, Migut.K00025, Migut.H01607, Migut.M01510, Migut.N02132, Migut.N00091, Migut.N00658, Migut.G00171, Migut.G01006, Migut.A01111, Migut.L01203, Migut.K00768, Migut.L02033, Migut.K00582, Migut.F00170, Migut.H00822, Migut.N01022, Migut.L01830, Migut.D01717, Migut.N03144, Migut.N00131, Migut.I00626, Migut.L00602,
Migut.I00495, Migut.H02504, Migut.N01392, Migut.H01353, Migut.L01616, Migut.H00042, Migut.H00424, Migut.H01470, Migut.F01401, Migut.D01489, Migut.L00933, Migut.O00599, Migut.G01086, Migut.H01991, Migut.L00367, Migut.D01229, Migut.N02010, Migut.E00306, Migut.N03320, Migut.K01263, Migut.E00128, Migut.N02323, Migut.H02553, Migut.N00555, Migut.F00781,
Migut.H01850, Migut.B01172, Migut.E00848, Migut.E01105, Migut.A00923, Migut.D01012, Migut.L01979, Migut.H02481, Migut.H00421, Migut.L01489, Migut.M01962, Migut.D01049, Migut.N01337, Migut.J00147, Migut.J01198, Migut.J01109, Migut.I00720, Migut.F00403, Migut.L00483, Migut.I00063, Migut.B01291, Migut.K01313, Migut.L01242, Migut.O00263, Migut.J00170,
Migut.N00233, Migut.F00526, Migut.E00209, Migut.B00522, Migut.J01661, Migut.E01822, Migut.G00933, Migut.M00189, Migut.B00177, Migut.J01877, Migut.D01741, Migut.I00409, Migut.A01134, Migut.C01386, Migut.D02572, Migut.E00624, Migut.A00971, Migut.J01319, Migut.F00597, Migut.D01594, Migut.D02014, Migut.O00013, Migut.E01149, Migut.C01356, Migut.N01626,
Migut.M01749, Migut.K00755, Migut.D00993, Migut.G00529, Migut.F01229, Migut.H00823, Migut.N01032, Migut.H00513, Migut.H02501, Migut.L00392, Migut.L00159, Migut.D00221, Migut.F00646, Migut.L01754, Migut.D02555, Migut.B01003, Migut.I00690, Migut.I00196, Migut.G00063, Migut.O00922, Migut.A00830, Migut.L00446, Migut.N02865, Migut.M00202, Migut.M00455,
Migut.I00802, Migut.N00422, Migut.J00567, Migut.B01002, Migut.D02462, Migut.M00425, Migut.H01187, Migut.O00795, Migut.K00954, Migut.D02088, Migut.C00373, Migut.B01079, Migut.H01285, Migut.F01618, Migut.J01793, Migut.J01512, Migut.H00987, Migut.M00351, Migut.C01042, Migut.D01961, Migut.F00678, Migut.F01952, Migut.G00346, Migut.N00645, Migut.D01900,
Migut.J01681, Migut.K00454, Migut.N02206, Migut.M00978, Migut.A00627, Migut.O00051, Migut.D01058, Migut.G00618, Migut.L01528, Migut.B01661, Migut.C00573, Migut.B01871, Migut.M01145, Migut.D01770, Migut.N02967, Migut.E00360, Migut.H00591, Migut.O00542, Migut.I01209, Migut.F01111, Migut.I00966, Migut.K01137, Migut.D00966, Migut.H00879, Migut.K00148,
Migut.F01843, Migut.A00246, Migut.I00353, Migut.K00507, Migut.B01913, Migut.B00126, Migut.C00466, Migut.H00185, Migut.G01322, Migut.N00440, Migut.H01153, Migut.L00912, Migut.O00068, Migut.E01055, Migut.K00997, Migut.N01524, Migut.D00511, Migut.N03236, Migut.L01025, Migut.H01245, Migut.G00841, Migut.K01482, Migut.J00897, Migut.M01638, Migut.N00968,
Migut.M01269, Migut.G00404, Migut.H01713, Migut.K00177, Migut.E00348, Migut.C00581, Migut.L00111, Migut.L00219, Migut.F01530, Migut.D00283, Migut.D00766, Migut.A00354, Migut.D00836, Migut.G00437, Migut.G00777, Migut.F00814, Migut.D00428, Migut.N01239, Migut.E00970, Migut.N02778, Migut.D00728, Migut.B01454, Migut.L01537, Migut.L00133, Migut.J01060,
Migut.F01166, Migut.J01492, Migut.I00103, Migut.L01785, Migut.H02114, Migut.E01313, Migut.E00791, Migut.L00080, Migut.E01735, Migut.M00483, Migut.E00696, Migut.B00513, Migut.J00596, Migut.C00253, Migut.M01849, Migut.A00836, Migut.N01848, Migut.G00285, Migut.D00648, Migut.K00184, Migut.N02686, Migut.E01666, Migut.D00024, Migut.O00878, Migut.K00678

Regulon: Migut.E00445 targets
